D-alanine biosynthesis in Nocardioides scoriae

Class: Amino-acid biosynthesis. Proteins placed by automatic annotation (unreviewed entries).

Sub-pathway: D-alanine from L-alanine
Step 1 of 1: alanine racemase (EC 5.1.1.1). Genes: SAMN04488570_2106 (A0A1H1T0Y7)
  L-alanine = D-alanine [RHEA:20249]
